UDP-N-acetyl-alpha-D-glucosamine biosynthesis in Parasteatoda tepidariorum

Class: Nucleotide-sugar biosynthesis. Proteins placed by automatic annotation (unreviewed entries).

Sub-pathway: N-acetyl-alpha-D-glucosamine 1-phosphate from alpha-D-glucosamine 6-phosphate (route I)
Step 1 of 2: glucosamine-phosphate N-acetyltransferase (EC 2.3.1.4). Genes: A0A2L2YFS9
  D-glucosamine 6-phosphate + acetyl-CoA = N-acetyl-D-glucosamine 6-phosphate + CoA + H(+) [RHEA:10292]

Sub-pathway: alpha-D-glucosamine 6-phosphate from D-fructose 6-phosphate
Step 1 of 1: glutamine--fructose-6-phosphate transaminase (isomerizing) (EC 2.6.1.16). Genes: A0A2L2Y3X5, A0A2L2Y6C2, A0A2L2Y6U4
  D-fructose 6-phosphate + L-glutamine = D-glucosamine 6-phosphate + L-glutamate [RHEA:13237]
